Benzoate degradation - Paludibacterium flexuosum
KEGG pathway pflx00362
Organism: Paludibacterium flexuosum (Prokaryotes > Bacteria > Betaproteobacteria > Paludibacterium)
Genes are placed on KEGG's reference pathway by orthology. The organism may not use every step.
Only part of this genome's gene assignments is listed here.
Class: Metabolism > Xenobiotics biodegradation and metabolism

Reactions
Cyclohexane-1-carboxylate => trans-4-Hydroxycyclohexanecarboxylate. Cyclohexane-1-carboxylate + 2 Reduced ferredoxin + Oxygen + 2 H+ <=> trans-4-Hydroxycyclohexanecarboxylate + 2 Oxidized ferredoxin + H2O (R13327, EC 1.14.15.40). Catalysed by ferredoxin, 2Fe-2S: fdx (THUN1379_15590).
